MapMan bin: Photosynthesis > photophosphorylation > chlororespiration > NADH dehydrogenase-like (NDH) complex > electron donor-binding subcomplex E
Species: Selaginella moellendorffii
Database: MapMan bin assignment (PLAZA 5.0)
Identifier: 1.1.8.1.5
Parent bin: Photosynthesis > photophosphorylation > chlororespiration > NADH dehydrogenase-like (NDH) complex
Child terms with annotated genes: Photosynthesis > photophosphorylation > chlororespiration > NADH dehydrogenase-like (NDH) complex > electron donor-binding subcomplex E > component NdhS (1); Photosynthesis > photophosphorylation > chlororespiration > NADH dehydrogenase-like (NDH) complex > electron donor-binding subcomplex E > component NdhT (1); Photosynthesis > photophosphorylation > chlororespiration > NADH dehydrogenase-like (NDH) complex > electron donor-binding subcomplex E > component NdhU (1); Photosynthesis > photophosphorylation > chlororespiration > NADH dehydrogenase-like (NDH) complex > electron donor-binding subcomplex E > component NdhV (1)

Photosynthesis > photophosphorylation > chlororespiration > NADH dehydrogenase-like (NDH) complex > electron donor-binding subcomplex E > component NdhS (1):
- SMO146G0113

Photosynthesis > photophosphorylation > chlororespiration > NADH dehydrogenase-like (NDH) complex > electron donor-binding subcomplex E > component NdhT (1):
- SMO223G0044

Photosynthesis > photophosphorylation > chlororespiration > NADH dehydrogenase-like (NDH) complex > electron donor-binding subcomplex E > component NdhU (1):
- SMO223G0044

Photosynthesis > photophosphorylation > chlororespiration > NADH dehydrogenase-like (NDH) complex > electron donor-binding subcomplex E > component NdhV (1):
- SMO111G0038
